Menaquinone biosynthesis in Rhizosphaericola mali

Class: Quinol/quinone metabolism. Proteins placed by automatic annotation (unreviewed entries).

Sub-pathway: menaquinol from 1,4-dihydroxy-2-naphthoate
Step 2 of 2: demethylmenaquinone methyltransferase (EC 2.1.1.163). Genes: ubiE (E0W69_003580, A0A5P2FW83)
  a 2-demethylmenaquinol + S-adenosyl-L-methionine = a menaquinol + S-adenosyl-L-homocysteine + H(+) [RHEA:42640]

Not placed at a step:
Member: futalosine hydrolase (EC 3.2.2.26). Genes: mqnB (E0W69_017700, A0A5P2G7Z4)
  futalosine + H2O = dehypoxanthine futalosine + hypoxanthine [RHEA:25904]
Member: aminodeoxyfutalosine synthase (EC 2.5.1.120). Genes: mqnE (E0W69_005745, A0A5P2G270)
  3-[(1-carboxyvinyl)-oxy]benzoate + S-adenosyl-L-methionine + H2O = 6-amino-6-deoxyfutalosine + hydrogencarbonate + L-methionine + H(+) [RHEA:33075]
Member: 5,8-dihydroxy-2-naphthoate synthase (EC 4.1.99.29). Genes: mqnD (E0W69_017690, A0A5P2G5D0)
  cyclic dehypoxanthinylfutalosinate = 1,4-dihydroxy-6-naphthoate + dihydroxyacetone [RHEA:33087]
Member: chorismate dehydratase (EC 4.2.1.151). Genes: mqnA (E0W69_011000, A0A5P2G046)
  chorismate = 3-[(1-carboxyvinyl)-oxy]benzoate + H2O [RHEA:40051]
